CDP-diacylglycerol biosynthesis in Schinkia azotoformans LMG 9581

Class: Phospholipid metabolism. Proteins placed by automatic annotation (unreviewed entries).

Sub-pathway: CDP-diacylglycerol from sn-glycerol 3-phosphate
Step 3 of 3: phosphatidate cytidylyltransferase (EC 2.7.7.41). Genes: BAZO_15689 (K6DT06)
  a 1,2-diacyl-sn-glycero-3-phosphate + CTP + H(+) = a CDP-1,2-diacyl-sn-glycerol + diphosphate [RHEA:16229]
